Organism: Mus musculus (translated from human by orthology)

Regulation collected from pathway and interaction resources:
- Transcription factors without a cited paper, each induces transcription of [this gene product]: Ets1, Ets2 [TFactS]

Target: Pspn
Identifier: A1L3Q1